L-proline biosynthesis in Micromonospora citrea

Class: Amino-acid biosynthesis. Proteins placed by automatic annotation (unreviewed entries).

Sub-pathway: L-glutamate 5-semialdehyde from L-glutamate
Step 1 of 2: glutamate 5-kinase (EC 2.7.2.11). Genes: proB (GA0070606_3908, A0A1C6VE22)
  L-glutamate + ATP = L-glutamyl 5-phosphate + ADP [RHEA:14877]
Step 2 of 2: glutamate-5-semialdehyde dehydrogenase (EC 1.2.1.41). Genes: proA (GA0070606_3907, A0A1C6VCM7)
  L-glutamate 5-semialdehyde + phosphate + NADP(+) = L-glutamyl 5-phosphate + NADPH + H(+) [RHEA:19541]

Sub-pathway: L-proline from L-glutamate 5-semialdehyde
Step 1 of 1: pyrroline-5-carboxylate reductase (EC 1.5.1.2). Genes: proC (GA0070606_4964, A0A1C6VT11)
  L-proline + NAD(+) = (S)-1-pyrroline-5-carboxylate + NADH + 2 H(+) [RHEA:14105]
  L-proline + NADP(+) = (S)-1-pyrroline-5-carboxylate + NADPH + 2 H(+) [RHEA:14109]

Not placed at a step:
Other members. Genes: GA0070606_4301 (A0A1C6VK83)
